Lipid IV(A) biosynthesis in Candidatus Bartonella washoeensis Sb944nv

Class: Glycolipid biosynthesis. Proteins placed by automatic annotation (unreviewed entries).

Sub-pathway: lipid IV(A) from (3R)-3-hydroxytetradecanoyl-[acyl-carrier-protein] and UDP-N-acetyl-alpha-D-glucosamine
Step 1 of 6: acyl-[acyl-carrier-protein]--UDP-N-acetylglucosamine O-acyltransferase (EC 2.3.1.129). Genes: lpxA (MCQ_00415, J1JBE1)
  a (3R)-hydroxyacyl-[ACP] + UDP-N-acetyl-alpha-D-glucosamine = a UDP-3-O-[(3R)-3-hydroxyacyl]-N-acetyl-alpha-D-glucosamine + holo-[ACP] [RHEA:67812]
Step 2 of 6: UDP-3-O-acyl-N-acetylglucosamine deacetylase (EC 3.5.1.108). Genes: lpxC (MCQ_01020, J0Q0Z2)
  a UDP-3-O-[(3R)-3-hydroxyacyl]-N-acetyl-alpha-D-glucosamine + H2O = a UDP-3-O-[(3R)-3-hydroxyacyl]-alpha-D-glucosamine + acetate [RHEA:67816]
Step 6 of 6: tetraacyldisaccharide 4'-kinase (EC 2.7.1.130). Genes: lpxK (MCQ_00119, J0Q876)
  a lipid A disaccharide + ATP = a lipid IVA + ADP + H(+) [RHEA:67840]
